Pentose phosphate pathway in Pseudacidovorax intermedius

Class: Carbohydrate degradation. Proteins placed by automatic annotation (unreviewed entries).

Sub-pathway: D-ribose 5-phosphate from D-ribulose 5-phosphate (non-oxidative stage)
Step 1 of 1: ribose-5-phosphate isomerase (EC 5.3.1.6). Genes: rpiA (DFR41_11180, A0A370F7H9)
  aldehydo-D-ribose 5-phosphate = D-ribulose 5-phosphate [RHEA:14657]

Sub-pathway: D-glyceraldehyde 3-phosphate and beta-D-fructose 6-phosphate from D-ribose 5-phosphate and D-xylulose 5-phosphate (non-oxidative stage)
Step 2 of 3: transaldolase (EC 2.2.1.2). Genes: NS331_14110 (A0A147GS74), DFR41_10269 (A0A370FIN3)
  D-sedoheptulose 7-phosphate + D-glyceraldehyde 3-phosphate = D-erythrose 4-phosphate + beta-D-fructose 6-phosphate [RHEA:17053]

Sub-pathway: D-ribulose 5-phosphate from D-glucose 6-phosphate (oxidative stage)
Step 1 of 3: glucose-6-phosphate dehydrogenase (NADP(+)) (EC 1.1.1.49); glucose-6-phosphate dehydrogenase [NAD(P)(+)] (EC 1.1.1.363). Genes: zwf (NS331_18320, A0A147GPI6), zwf (NS331_14085, A0A147GS46), zwf (DFR41_10266, A0A370FMH3), zwf (DFR41_1011132, A0A370FNQ7)
  D-glucose 6-phosphate + NADP(+) = 6-phospho-D-glucono-1,5-lactone + NADPH + H(+) [RHEA:15841]
